One subsystem of AGORA2 Bacillus infantis NRRL B 14911, a genome-scale metabolic model of Bacillus infantis NRRL B 14911, version 2.01: 6 reactions and 4 genes.

- Arabinotriose + 2 H2O => 3 L-arabinose in the extracellular space. arabinotriose arabinosidase (EC 3.2.1.55), encoded by g.210869.CDS.3418.
- H2O + Melibiose => D-Galactose + D-glucose in the cytosol. a-galactosidase (melibiose) (EC 3.2.1.22), encoded by g.210869.CDS.148.
- H2O + Stachyose <=> D-Galactose + Raffinose in the cytosol. a-galactosidase (stachyose) (EC 3.2.1.22), encoded by g.210869.CDS.148.
- H2O + Raffinose => D-Galactose + Sucrose in the cytosol. Raffinose galactohydrolase (EC 3.2.1.22), encoded by g.210869.CDS.148.
- H2O + Sucrose => D-Fructose + D-glucose in the cytosol. sucrose hydrolyzing enzyme (EC 3.2.1.26), encoded by g.210869.CDS.1657 or g.210869.CDS.4776.
- 29 H2O + Chicory inulin => 29 D-Fructose + D-glucose in the cytosol. Inulin degradation by beta-2->1-fructanase, no gene assigned.

Genes: g.210869.CDS.3418, g.210869.CDS.148, g.210869.CDS.1657, g.210869.CDS.4776

Subsystem: Plant polysaccharide degradation